# RNA degradation - Varibaculum cambriense
KEGG pathway vcb03018
Organism: Varibaculum cambriense (Prokaryotes > Bacteria > Actinomycetota > Varibaculum)
Genes are placed on KEGG's reference pathway by orthology. The organism may not use every step.
Class: Genetic Information Processing > Folding, sorting and degradation

Genes:
* CYK25_003055: Rne/Rng family ribonuclease [K08300; EC 3.1.26.12]
* eno (CYK25_000865): phosphopyruvate hydratase [K01689; EC 4.2.1.11]
* CYK25_006485: ribonuclease J [K12574; EC 3.1.-.-]
* CYK25_000460: RNA degradosome polyphosphate kinase [K00937; EC 2.7.4.1]
* ppk2 (CYK25_009470): polyphosphate kinase 2 [K22468; EC 2.7.4.34]
* CYK25_000125: CCA tRNA nucleotidyltransferase [K00974; EC 2.7.7.72, 3.1.3.-, 3.1.4.-]
